# RNA biosynthesis > RNA polymerase II-dependent transcription > transcription co-activation > TAF module shared with SAGA/TFIId complexes > component TAF9

Organism: Lotus japonicus
Source: MapMan bin assignment (PLAZA 5.0)

Genes assigned to this bin (1):
- Lj4g0027352

Identifier: 15.3.4.1.3
Parent bin: RNA biosynthesis > RNA polymerase II-dependent transcription > transcription co-activation > TAF module shared with SAGA/TFIId complexes
